Organism: Soonwooa buanensis. Proteins placed by automatic annotation (unreviewed entries).

Sub-pathway: glycine from L-threonine
Step 2 of 2: glycine C-acetyltransferase (EC 2.3.1.29). Genes: kbl (SAMN05660477_01772, A0A1T5F3P1)
  glycine + acetyl-CoA = (2S)-2-amino-3-oxobutanoate + CoA [RHEA:20736]

Pathway: L-threonine degradation via oxydo-reductase pathway (amino-acid degradation) in Soonwooa buanensis.
